Pathway: Drug metabolism - cytochrome P450 - Agrilus planipennis (emerald ash borer)
KEGG pathway apln00982
Organism: Agrilus planipennis (emerald ash borer) (Eukaryotes > Animals > Insects > Coleoptera)
Genes are placed on KEGG's reference pathway by orthology. The organism may not use every step.
Class: Metabolism > Xenobiotics biodegradation and metabolism

Reactions
* Morphine (BAN) => Morphine-3-glucuronide. Morphine + UDP-glucuronate <=> Morphine-3-glucuronide + UDP (R08262, EC 2.4.1.17). Catalysed by glucuronosyltransferase: 108744101, 108733258, 112904125, 108736964, 112904642, 108737227, 108739288, 108732967, 108733083, 108733256, 108743865, 108743924, 108744425, 108734544.
* Morphine (BAN) => Morphine-6-glucuronide. Morphine + UDP-glucuronate <=> Morphine-6-glucuronide + UDP (R08263, EC 2.4.1.17). Catalysed by glucuronosyltransferase: 108744101, 108733258, 112904125, 108736964, 112904642, 108737227, 108739288, 108732967, 108733083, 108733256, 108743865, 108743924, 108744425, 108734544.
* Codeine (USP) => Codeine-6-glucuronide. UDP-glucuronate + Codeine <=> UDP + Codeine-6-glucuronide (R08261, EC 2.4.1.17). Catalysed by glucuronosyltransferase: 108744101, 108733258, 112904125, 108736964, 112904642, 108737227, 108739288, 108732967, 108733083, 108733256, 108743865, 108743924, 108744425, 108734544.
* Aldophosphamide => 4-Glutathionyl cyclophosphamide. Aldophosphamide + Glutathione <=> 4-Glutathionyl cyclophosphamide + H2O (R08280, EC 2.5.1.18). Catalysed by glutathione S-transferase: 108742618, 112905556, 108743980, 108735682, gfzf (108734685), 108739323, Mgstl (108742575), GstE8 (108742619), 108742624, 108742625, 108742627, 108743191, 108732753, 108743348; prostaglandin-H2 D-isomerase / glutathione transferase: 108743270, GstS1 (108743271), 108743278, 108744747.
* Aldophosphamide => Alcophosphamide. Aldophosphamide + NADH + H+ <=> Alcophosphamide + NAD+ (R08281, EC 1.1.1.1). Catalysed by S-(hydroxymethyl)glutathione dehydrogenase / alcohol dehydrogenase: Fdh (108732299).
* Aldophosphamide => Carboxyphosphamide. Aldophosphamide + NAD+ + H2O <=> Carboxyphosphamide + NADH + H+ (R08282, EC 1.2.1.5). Catalysed by aldehyde dehydrogenase (NAD(P)+): 108737710, 108737842.
* Aldophosphamide => Carboxyphosphamide. Aldophosphamide + NADP+ + H2O <=> Carboxyphosphamide + NADPH + H+ (R08283, EC 1.2.1.5). Catalysed by aldehyde dehydrogenase (NAD(P)+): 108737710, 108737842.
* 2-Phenyl-1,3-propanediol monocarbamate => 3-Carbamoyl-2-phenylpropionaldehyde. 2-Phenyl-1,3-propanediol monocarbamate + NAD+ <=> 3-Carbamoyl-2-phenylpropionaldehyde + NADH + H+ (R08306, EC 1.1.1.1). Catalysed by S-(hydroxymethyl)glutathione dehydrogenase / alcohol dehydrogenase: Fdh.
* 3-Carbamoyl-2-phenylpropionaldehyde => 3-Carbamoyl-2-phenylpropionic acid. 3-Carbamoyl-2-phenylpropionaldehyde + NAD+ + H2O <=> 3-Carbamoyl-2-phenylpropionic acid + NADH + H+ (R08307, EC 1.2.1.5). Catalysed by aldehyde dehydrogenase (NAD(P)+): 108737710, 108737842.
* 4-Hydroxy-5-phenyltetrahydro-1,3-oxazin-2-one => 5-Phenyl-1,3-oxazinane-2,4-dione. 4-Hydroxy-5-phenyltetrahydro-1,3-oxazin-2-one + NAD+ <=> 5-Phenyl-1,3-oxazinane-2,4-dione + NADH + H+ (R08310, EC 1.1.1.1). Catalysed by S-(hydroxymethyl)glutathione dehydrogenase / alcohol dehydrogenase: Fdh.
